Organism: Lichenicoccus roseus. Proteins placed by automatic annotation (unreviewed entries).

Sub-pathway: D-glyceraldehyde 3-phosphate and glycerone phosphate from D-glucose
Step 2 of 4: glucose-6-phosphate isomerase (EC 5.3.1.9). Genes: FE263_18670 (A0A5R9J0K5), tal (FE263_12615, A0A5R9J9D4)
  alpha-D-glucose 6-phosphate = beta-D-fructose 6-phosphate [RHEA:11816]
Step 4 of 4: fructose-bisphosphate aldolase (EC 4.1.2.13). Genes: FE263_04960 (A0A5R9JCN6)
  beta-D-fructose 1,6-bisphosphate = D-glyceraldehyde 3-phosphate + dihydroxyacetone phosphate [RHEA:14729]

Sub-pathway: D-glyceraldehyde 3-phosphate from glycerone phosphate
Step 1 of 1: triose-phosphate isomerase (EC 5.3.1.1). Genes: FE263_08525 (A0A5R9J748), tpiA (FE263_01320, A0A5R9JAJ4)
  D-glyceraldehyde 3-phosphate = dihydroxyacetone phosphate [RHEA:18585]

Sub-pathway: pyruvate from D-glyceraldehyde 3-phosphate
Step 2 of 5: phosphoglycerate kinase (EC 2.7.2.3). Genes: pgk (FE263_08500, A0A5R9JCT2)
  (2R)-3-phosphoglycerate + ATP = (2R)-3-phospho-glyceroyl phosphate + ADP [RHEA:14801]
Step 3 of 5: phosphoglycerate mutase (2,3-diphosphoglycerate-dependent) (EC 5.4.2.11); phosphoglycerate mutase (2,3-diphosphoglycerate-independent) (EC 5.4.2.12). Genes: gpmI (FE263_01865, A0A5R9J8T7)
  (2R)-2-phosphoglycerate = (2R)-3-phosphoglycerate [RHEA:15901]
Step 4 of 5: phosphopyruvate hydratase (EC 4.2.1.11). Genes: eno (FE263_01370, A0A5R9J8I0)
  (2R)-2-phosphoglycerate = phosphoenolpyruvate + H2O [RHEA:10164]
Step 5 of 5: pyruvate kinase (EC 2.7.1.40). Genes: pyk (FE263_13280, A0A5R9J931)
  pyruvate + ATP = phosphoenolpyruvate + ADP + H(+) [RHEA:18157]

Not placed at a step:
Other members. Genes: FE263_12435 (A0A5R9J2T4)

Pathway: glycolysis (carbohydrate degradation) in Lichenicoccus roseus.
